Anaplerotic Reactions in Actibacterium atlanticum 22II S11 z10
Subsystem of EMBL GEMs Actibacterium atlanticum 22II S11 z10, a genome-scale metabolic model of Actibacterium atlanticum 22II S11 z10. It holds 5 reactions and 7 genes.
The model file names no subsystems; reactions are grouped by the subsystem or pathway that their identifiers have in BiGG, VMH, KEGG or MetaCyc, so a group may be only a fragment of its pathway.

1. Malate synthase (MALS), EC 2.3.3.9
   Acetyl-CoA + Glyoxylate + H2O → CoA + H+ + L-Malate  (cytosol)
   Genes: WP_035251364.1

2. Malic enzyme (NADP) (ME2), EC 1.1.1.40
   L-Malate + NADP+ → CO2 + NADPH + Pyruvate  (cytosol)
   Genes: WP_035249489.1 or WP_035250837.1

3. Inorganic diphosphatase (PPA), EC 3.6.1.1
   H2O + Diphosphate → H+ + 2 Phosphate  (cytosol)
   Genes: WP_035246725.1 or WP_035248926.1 or WP_035251913.1

4. Inorganic triphosphatase (PPA2), EC 3.6.1.25
   H2O + Inorganic triphosphate → H+ + Phosphate + Diphosphate  (cytosol)
   Genes: WP_035246725.1 or WP_035251913.1

5. Phosphoenolpyruvate carboxykinase (PPCK), EC 4.1.1.49
   ATP + Oxaloacetate → ADP + CO2 + Phosphoenolpyruvate  (cytosol)
   Genes: WP_035249951.1

Genes: WP_035251364.1, WP_035249489.1, WP_035250837.1, WP_035246725.1, WP_035248926.1, WP_035251913.1, WP_035249951.1